Organism: Tichowtungia aerotolerans. Proteins placed by automatic annotation (unreviewed entries).

Sub-pathway: UDP from UMP (UMPK route)
Step 1 of 1: UMP kinase (EC 2.7.4.22). Genes: pyrH (GT409_00150, A0A6P1M045)
  UMP + ATP = UDP + ADP [RHEA:24400]

Sub-pathway: CTP from UDP
Step 2 of 2: CTP synthase (glutamine hydrolyzing) (EC 6.3.4.2). Genes: pyrG (GT409_09405, A0A6P1M9C3)
  UTP + L-glutamine + ATP + H2O = CTP + L-glutamate + ADP + phosphate + 2 H(+) [RHEA:26426]
  L-glutamine + H2O = L-glutamate + NH4(+) [RHEA:15889]
  UTP + NH4(+) + ATP = CTP + ADP + phosphate + 2 H(+) [RHEA:16597]

Pathway: CTP biosynthesis via de novo pathway (pyrimidine metabolism) in Tichowtungia aerotolerans.
